IMP biosynthesis via salvage pathway in Peptostreptococcus stomatis DSM 17678

Class: Purine metabolism. Proteins placed by automatic annotation (unreviewed entries).

Sub-pathway: IMP from hypoxanthine
Step 1 of 1: hypoxanthine phosphoribosyltransferase (EC 2.4.2.8). Genes: hpt (HMPREF0634_1084, E0E2U5)
  IMP + diphosphate = hypoxanthine + 5-phospho-alpha-D-ribose 1-diphosphate [RHEA:17973]
  GMP + diphosphate = guanine + 5-phospho-alpha-D-ribose 1-diphosphate [RHEA:25424]
Step 1 of 1: hypoxanthine phosphoribosyltransferase (EC 2.4.2.8). Genes: hpt (HMPREF0634_1513, E0E399)
  GMP + diphosphate = guanine + 5-phospho-alpha-D-ribose 1-diphosphate [RHEA:25424]
  IMP + diphosphate = hypoxanthine + 5-phospho-alpha-D-ribose 1-diphosphate [RHEA:17973]
